A KEGG organism pathway
Organism: Micromys minutus (European harvest mouse)
Derived from the reference map by orthology, which does not show that the pathway is active here.
Only part of this genome's gene assignments is listed here.

Reactions
- Urocanate => 4-Imidazolone-5-propanoate. 4-Imidazolone-5-propanoate <=> Urocanate + H2O (R02914, EC 4.2.1.49). Catalysed by urocanate hydratase: UROC1 (308419317).
- beta-Alanyl-N(pi)-methyl-L-histidine => N(pi)-Methyl-L-histidine. beta-Alanyl-N(pi)-methyl-L-histidine + H2O <=> beta-Alanine + N(pi)-Methyl-L-histidine (R03288, EC 3.4.13.20). Catalysed by beta-Ala-His dipeptidase: CNDP1 (308423434).
- Imidazole-4-acetaldehyde => Imidazole-4-acetate. Imidazole-4-acetaldehyde + NAD+ + H2O <=> Imidazole-4-acetate + NADH + H+ (R04065, EC 1.2.1.3). Catalysed by aldehyde dehydrogenase family 9 member A1: ALDH9A1 (308425555).
- Carnosine => L-Histidine. Carnosine + H2O <=> beta-Alanine + L-Histidine (R01166, EC 3.4.13.20). Catalysed by beta-Ala-His dipeptidase: CNDP1.
- Carnosine => beta-Alanyl-N(pi)-methyl-L-histidine. S-Adenosyl-L-methionine + Carnosine <=> S-Adenosyl-L-homocysteine + beta-Alanyl-N(pi)-methyl-L-histidine (R02144, EC 2.1.1.22). Catalysed by carnosine N-methyltransferase: LOC308414411 (308414411), CARNMT1 (308416407), LOC308417129 (308417129).

Name of this pathway: Histidine metabolism - Micromys minutus (European harvest mouse)
KEGG pathway mmiu00340
Class: Metabolism > Amino acid metabolism
